A KEGG organism pathway
Organism: Marinobacterium sp. LSUCC0821 (Prokaryotes > Bacteria > other Gammaproteobacteria > Marinobacterium)
Genes are placed on KEGG's reference pathway by orthology. The organism may not use every step.
Only part of this genome's gene assignments is listed here.

## Reaction sequence 1
(1) Oxaloacetate + Propanoyl-CoA <=> 2-Methylcitrate. 2-Methylcitrate + CoA <=> Propanoyl-CoA + Oxaloacetate + H2O (R00931, EC 2.3.3.5). Catalysed by 2-methylcitrate synthase: prpC (HH196_01620).
(2) 2-Methylcitrate => 2-Methyl-trans-aconitate. 2-Methylcitrate <=> 2-Methyl-trans-aconitate + H2O (R11263, EC 4.2.1.117). Catalysed by 2-methylcitrate dehydratase (2-methyl-trans-aconitate forming): acnD (HH196_01625).
(3) 2-Methyl-trans-aconitate <=> (Z)-But-2-ene-1,2,3-tricarboxylate (R11264, EC 5.3.3.-). Catalysed by 2-methylaconitate isomerase: prpF (HH196_01630).
(4) (Z)-But-2-ene-1,2,3-tricarboxylate <=> (2S,3R)-3-Hydroxybutane-1,2,3-tricarboxylate. (2S,3R)-3-Hydroxybutane-1,2,3-tricarboxylate <=> (Z)-But-2-ene-1,2,3-tricarboxylate + H2O (R04425, EC 4.2.1.99). Catalysed by aconitate hydratase 2 / 2-methylisocitrate dehydratase: acnB (HH196_03690).
(5) (2S,3R)-3-Hydroxybutane-1,2,3-tricarboxylate <=> Succinate. (2S,3R)-3-Hydroxybutane-1,2,3-tricarboxylate <=> Pyruvate + Succinate (R00409, EC 4.1.3.30). Catalysed by isocitrate/methylisocitrate lyase: HH196_03910; methylisocitrate lyase: prpB (HH196_01615).
(6) Succinate => Fumarate. Quinone + Succinate <=> Hydroquinone + Fumarate (R02164, EC 1.3.5.1). Catalysed by succinate dehydrogenase flavoprotein subunit: HH196_05030; succinate dehydrogenase iron-sulfur subunit: HH196_05025; succinate dehydrogenase cytochrome b subunit: sdhC (HH196_05040); succinate dehydrogenase membrane anchor subunit: sdhD (HH196_05035).
(7) Fumarate => (S)-Malate. (S)-Malate <=> Fumarate + H2O (R01082, EC 4.2.1.2). Catalysed by fumarate hydratase, class I: HH196_01340.
(8) (S)-Malate => Oxaloacetate. (S)-Malate + Quinone <=> Oxaloacetate + Hydroquinone (R00361, EC 1.1.5.4). Catalysed by malate dehydrogenase (quinone): mqo (HH196_02565).

## Further reactions
- 3-Oxopropanoate => Acetyl-CoA. 3-Oxopropanoate + CoA + NAD+ <=> Acetyl-CoA + CO2 + NADH + H+ (R00705, EC 1.2.1.18, 1.2.1.27). Catalysed by malonate-semialdehyde dehydrogenase (acetylating) / methylmalonate-semialdehyde dehydrogenase: HH196_06455.
- 3-Oxopropanoate => Acetyl-CoA. 3-Oxopropanoate + CoA + NADP+ <=> Acetyl-CoA + CO2 + NADPH + H+ (R00706, EC 1.2.1.18). Catalysed by malonate-semialdehyde dehydrogenase (acetylating) / methylmalonate-semialdehyde dehydrogenase: HH196_06455.
- Propanoyl-CoA <=> Propionyladenylate. Propionyladenylate + CoA <=> AMP + Propanoyl-CoA (R00926, EC 6.2.1.1, 6.2.1.17). Catalysed by acetyl-CoA synthetase: acs (HH196_11400); propionyl-CoA synthetase: HH196_05105.
- Propionyladenylate <=> Propanoate. ATP + Propanoate <=> Diphosphate + Propionyladenylate (R01354, EC 6.2.1.1, 6.2.1.17). Catalysed by acetyl-CoA synthetase: acs; propionyl-CoA synthetase: HH196_05105.
- Propanoyl phosphate <=> Propanoyl-CoA. Propanoyl-CoA + Orthophosphate <=> Propanoyl phosphate + CoA (R00921, EC 2.3.1.8). Catalysed by phosphate acetyltransferase: HH196_00890.
- Enzyme N6-(dihydrolipoyl)lysine => Enzyme N6-(lipoyl)lysine. Enzyme N6-(dihydrolipoyl)lysine + NAD+ <=> Enzyme N6-(lipoyl)lysine + NADH + H+ (R07618, EC 1.8.1.4). Catalysed by dihydrolipoyl dehydrogenase: lpdA (HH196_05005).
- Propanoate <=> Propanoyl phosphate. ATP + Propanoate <=> ADP + Propanoyl phosphate (R01353, EC 2.7.2.1). Catalysed by acetate kinase: HH196_00885.
- Acetyl-CoA => Malonyl-CoA. ATP + Acetyl-CoA + HCO3- <=> ADP + Orthophosphate + Malonyl-CoA (R00742, EC 6.4.1.2). Catalysed by acetyl-CoA carboxylase, biotin carboxylase subunit: accC (HH196_00985); acetyl-CoA carboxylase carboxyl transferase subunit alpha: accA (HH196_11240); acetyl-CoA carboxylase carboxyl transferase subunit beta: HH196_04200; acetyl-CoA carboxylase biotin carboxyl carrier protein: HH196_00990.
- (S)-Methylmalonate semialdehyde => Propanoyl-CoA. (S)-Methylmalonate semialdehyde + CoA + NAD+ <=> Propanoyl-CoA + CO2 + NADH + H+ (R00935, EC 1.2.1.27). Catalysed by malonate-semialdehyde dehydrogenase (acetylating) / methylmalonate-semialdehyde dehydrogenase: HH196_06455.
- Succinate <=> Succinyl-CoA. ATP + Succinate + CoA <=> ADP + Orthophosphate + Succinyl-CoA (R00405, EC 6.2.1.5). Catalysed by succinyl-CoA synthetase alpha subunit: sucD (HH196_04995); succinyl-CoA synthetase beta subunit: sucC (HH196_05000).

The pathway described above: Propanoate metabolism - Marinobacterium sp. LSUCC0821
KEGG pathway marl00640
Class: Metabolism > Carbohydrate metabolism

## Modules complete in this genome
- Methylcitrate cycle (M00982)
